Lipoic acid metabolism - Brasilonema octagenarum
KEGG pathway box00785
Organism: Brasilonema octagenarum (Prokaryotes > Bacteria > Cyanobacteriota > Brasilonema)
Derived from the reference map by orthology, which does not show that the pathway is active here.
Only part of this genome's gene assignments is listed here.
Class: Metabolism > Metabolism of cofactors and vitamins

[Lipoic acid biosynthesis, plants and bacteria, octanoyl-ACP => dihydrolipoyl-E2/H (module M00881, complete in this genome)]
(1) Octanoyl-[acp] => [Lipoyl-carrier protein E2]-N6-octanoyl-L-lysine. Reaction R12427.
(2) [Lipoyl-carrier protein E2]-N6-octanoyl-L-lysine => Enzyme N6-(dihydrolipoyl)lysine. [Lipoyl-carrier protein E2]-N6-octanoyl-L-lysine + [Fe-S] cluster scaffold protein carrying a [4Fe-4S]2+ cluster + 2 S-Adenosyl-L-methionine + 2 Reduced [2Fe-2S] ferredoxin + 8 H+ <=> Enzyme N6-(dihydrolipoyl)lysine + [Fe-S] cluster scaffold protein + 2 Hydrogen sulfide + 4 Fe2+ + 2 L-Methionine + 2 5'-Deoxyadenosine + 2 Oxidized [2Fe-2S] ferredoxin (R12423, EC 2.8.1.8). Catalysed by lipoyl synthase: lipA (DP113_04065), lipA (DP113_26205).
(3) From the substrate of step 1: Octanoyl-[acp] => [Glycine cleavage system H]-N6-octanoyl-L-lysine. Reaction R12428.
(4) [Glycine cleavage system H]-N6-octanoyl-L-lysine => Dihydrolipoylprotein. [Glycine cleavage system H]-N6-octanoyl-L-lysine + [Fe-S] cluster scaffold protein carrying a [4Fe-4S]2+ cluster + 2 S-Adenosyl-L-methionine + 2 Reduced [2Fe-2S] ferredoxin + 8 H+ <=> Dihydrolipoylprotein + [Fe-S] cluster scaffold protein + 2 Hydrogen sulfide + 4 Fe2+ + 2 L-Methionine + 2 5'-Deoxyadenosine + 2 Oxidized [2Fe-2S] ferredoxin (R12424, EC 2.8.1.8). Catalysed by lipoyl synthase: lipA.

[Glycine cleavage system (module M00621, partly present)]
(1) Glycine + Lipoylprotein => [Protein]-S8-aminomethyldihydrolipoyllysine + CO2. Reaction R03425.
(2) [Protein]-S8-aminomethyldihydrolipoyllysine + Tetrahydrofolate <=> Dihydrolipoylprotein + 5,10-Methylenetetrahydrofolate + Ammonia (R04125, EC 2.1.2.10). Catalysed by glycine cleavage system T protein (aminomethyltransferase): gcvT (DP113_15090).
(3) Dihydrolipoylprotein <=> Lipoylprotein. Dihydrolipoylprotein + NAD+ <=> Lipoylprotein + NADH + H+ (R03815, EC 1.8.1.4). Catalysed by dihydrolipoyl dehydrogenase: lpdA (DP113_27605).
(4) From the substrate of step 2: Glycine + Tetrahydrofolate => Ammonia + 5,10-Methylenetetrahydrofolate. Glycine + Tetrahydrofolate + NAD+ <=> 5,10-Methylenetetrahydrofolate + Ammonia + CO2 + NADH + H+ (R01221, EC 1.4.1.27). Catalysed by dihydrolipoyl dehydrogenase: lpdA; glycine cleavage system T protein (aminomethyltransferase): gcvT; glycine cleavage system H protein: gcvH (DP113_15085).

[Further reactions]
- Pyruvate + Thiamin diphosphate => 2-(alpha-Hydroxyethyl)thiamine diphosphate. Pyruvate + Thiamin diphosphate <=> 2-(alpha-Hydroxyethyl)thiamine diphosphate + CO2 (R00014, EC 1.2.4.1). Catalysed by pyruvate dehydrogenase E1 component subunit alpha: pdhA (DP113_06510).
- 2-(alpha-Hydroxyethyl)thiamine diphosphate + Enzyme N6-(lipoyl)lysine <=> [Dihydrolipoyllysine-residue acetyltransferase] S-acetyldihydrolipoyllysine + Thiamin diphosphate (R03270, EC 1.2.4.1). Catalysed by pyruvate dehydrogenase E1 component subunit alpha: pdhA.
- Enzyme N6-(dihydrolipoyl)lysine <=> Enzyme N6-(lipoyl)lysine. Enzyme N6-(dihydrolipoyl)lysine + NAD+ <=> Enzyme N6-(lipoyl)lysine + NADH + H+ (R07618, EC 1.8.1.4). Catalysed by dihydrolipoyl dehydrogenase: lpdA.
- (R)-Lipoate => Lipoyl-AMP. ATP + (R)-Lipoate <=> Diphosphate + Lipoyl-AMP (R07770, EC 6.3.1.20). Catalysed by lipoate---protein ligase: DP113_15675.
- Octanoic acid => [Lipoyl-carrier protein E2]-N6-octanoyl-L-lysine. ATP + Octanoic acid + Lipoyl-carrier protein E2 <=> [Lipoyl-carrier protein E2]-N6-octanoyl-L-lysine + AMP + Diphosphate (R12429, EC 6.3.1.20). Catalysed by lipoate---protein ligase: DP113_15675.
- (R)-Lipoate => Lipoylprotein. ATP + (R)-Lipoate + Glycine cleavage system H <=> Lipoylprotein + AMP + Diphosphate (R12433, EC 6.3.1.20). Catalysed by lipoate---protein ligase: DP113_15675.
- Dihydrolipoate => Dihydrolipoyl-AMP. ATP + Dihydrolipoate <=> Dihydrolipoyl-AMP + Diphosphate (R12434). Catalysed by lipoate---protein ligase: DP113_15675.
- (R)-Lipoate => Enzyme N6-(lipoyl)lysine. ATP + (R)-Lipoate + Lipoyl-carrier protein E2 <=> Enzyme N6-(lipoyl)lysine + AMP + Diphosphate (R12449, EC 6.3.1.20). Catalysed by lipoate---protein ligase: DP113_15675.

[Modules complete in this genome]
- Lipoic acid biosynthesis, plants and bacteria, octanoyl-ACP => dihydrolipoyl-E2/H (M00881)
